Organism: Aspergillus welwitschiae. Proteins placed by automatic annotation (unreviewed entries).

Sub-pathway: 5-amino-1-(5-phospho-D-ribosyl)imidazole from N(2)-formyl-N(1)-(5-phospho-D-ribosyl)glycinamide
Step 1 of 2: phosphoribosylformylglycinamidine synthase (EC 6.3.5.3). Genes: BDQ94DRAFT_143078 (A0A3F3Q499)
  N(2)-formyl-N(1)-(5-phospho-beta-D-ribosyl)glycinamide + L-glutamine + ATP + H2O = 2-formamido-N(1)-(5-O-phospho-beta-D-ribosyl)acetamidine + L-glutamate + ADP + phosphate + H(+) [RHEA:17129]
Step 2 of 2: phosphoribosylformylglycinamidine cyclo-ligase (EC 6.3.3.1); phosphoribosylamine--glycine ligase (EC 6.3.4.13). Genes: BDQ94DRAFT_89048 (A0A3F3QE83)
  2-formamido-N(1)-(5-O-phospho-beta-D-ribosyl)acetamidine + ATP = 5-amino-1-(5-phospho-beta-D-ribosyl)imidazole + ADP + phosphate + H(+) [RHEA:23032]
  5-phospho-beta-D-ribosylamine + glycine + ATP = N(1)-(5-phospho-beta-D-ribosyl)glycinamide + ADP + phosphate + H(+) [RHEA:17453]

Sub-pathway: 5-amino-1-(5-phospho-D-ribosyl)imidazole-4-carboxylate from 5-amino-1-(5-phospho-D-ribosyl)imidazole (carboxylase route)
Step 1 of 1: phosphoribosylaminoimidazole carboxylase (EC 4.1.1.21). Genes: BDQ94DRAFT_137303 (A0A3F3QD65)
  5-amino-1-(5-phospho-D-ribosyl)imidazole-4-carboxylate + H(+) = 5-amino-1-(5-phospho-beta-D-ribosyl)imidazole + CO2 [RHEA:10792]

Sub-pathway: 5-amino-1-(5-phospho-D-ribosyl)imidazole-4-carboxamide from 5-amino-1-(5-phospho-D-ribosyl)imidazole-4-carboxylate
Step 2 of 2: adenylosuccinate lyase (EC 4.3.2.2). Genes: BDQ94DRAFT_160435 (A0A3F3PY06)
  (2S)-2-[5-amino-1-(5-phospho-beta-D-ribosyl)imidazole-4-carboxamido]succinate = 5-amino-1-(5-phospho-beta-D-ribosyl)imidazole-4-carboxamide + fumarate [RHEA:23920]
  N(6)-(1,2-dicarboxyethyl)-AMP = fumarate + AMP [RHEA:16853]

Sub-pathway: IMP from 5-formamido-1-(5-phospho-D-ribosyl)imidazole-4-carboxamide
Step 1 of 1: IMP cyclohydrolase (EC 3.5.4.10); phosphoribosylaminoimidazolecarboxamide formyltransferase (EC 2.1.2.3). Genes: BDQ94DRAFT_142070 (A0A3F3Q4I3)
  IMP + H2O = 5-formamido-1-(5-phospho-D-ribosyl)imidazole-4-carboxamide [RHEA:18445]
  (6R)-10-formyltetrahydrofolate + 5-amino-1-(5-phospho-beta-D-ribosyl)imidazole-4-carboxamide = 5-formamido-1-(5-phospho-D-ribosyl)imidazole-4-carboxamide + (6S)-5,6,7,8-tetrahydrofolate [RHEA:22192]

Not placed at a step:
Other members. Genes: BDQ94DRAFT_160677 (A0A3F3PWR9), BDQ94DRAFT_157015 (A0A3F3QEY8)

Pathway: IMP biosynthesis via de novo pathway (purine metabolism) in Aspergillus welwitschiae.
